A KEGG organism pathway
Organism: Pseudomonas amygdali (Prokaryotes > Bacteria > other Gammaproteobacteria > Pseudomonas)
The steps and any description are KEGG's general ones. This genome's genes are matched to them by orthology.

Reactions
Daidzin => Daidzein. Daidzin + H2O <=> Daidzein + beta-D-Glucose (R13051, EC 3.2.1.21). Catalysed by beta-glucosidase: BKM19_011165, BKM19_023650.
Genistin => Genistein. Genistin + H2O <=> Genistein + beta-D-Glucose (R13052, EC 3.2.1.21). Catalysed by beta-glucosidase: BKM19_011165, BKM19_023650.
Isoquercitrin => Quercetin. Isoquercitrin + H2O <=> Quercetin + beta-D-Glucose (R13065, EC 3.2.1.21). Catalysed by beta-glucosidase: BKM19_011165, BKM19_023650.
Naringenin 7-O-beta-D-glucoside => Naringenin. Naringenin 7-O-beta-D-glucoside + H2O <=> Naringenin + beta-D-Glucose (R13081, EC 3.2.1.21). Catalysed by beta-glucosidase: BKM19_011165, BKM19_023650.

The pathway described above: Degradation of flavonoids - Pseudomonas amygdali
KEGG pathway pamg00946
Class: Metabolism > Biosynthesis of other secondary metabolites
